CRISPR-Cas system in Anaerobacillus isosaccharinicus NB2006

Genome GCF_001866075.3 (Bacilli); 1 of 46 orthologous groups present.

- Csa3, CRISPR-associated protein Csa3, CARF domain (COG3415): AWH56_RS06800 (WP_071315948.1, 247 aa)
Not found in this genome: Cas3 (COG1203), Csm5 (COG1332), Cmr4 (COG1336), Csm3 (COG1337), Cas2 (COG1343), Cas10 (COG1353), Cmr1 (COG1367), Csm2 (COG1421), Cas4 (COG1468), Csx1 (COG1517), Cas1 (COG1518), Csm4 (COG1567), Cas6 (COG1583), Cmr6 (COG1604), Cas5 (COG1688), Cmr3 (COG1769), Cas7 (COG1857), Cas3 (COG2254), Cmr5 (COG3337), Cas9 (COG3513), Cas7 (COG3649), Csm6 (COG4006), Cas4 (COG4343), Cas6a (COG5551), Cas10d (COG5930), Cas12a (COG5931), Cas3f (COG5932), Cas5f (COG5933), Cas6e (COG5934), Cas6f (COG5935), Cas7f (COG5936), Cas8a4 (COG5937), Cas8b1 (COG5938), Cas8b2 (COG5939), Cas8b3 (COG5940), Cas8c (COG5941), Cas8e (COG5942), Cas8f (COG5943), Cas8g1 (COG5944), Csb1gr7 (COG5945), Csb5gr5 (COG5946), Csc1gr5 (COG5947), Csc2gr7 (COG5948), Cse2gr11 (COG5949), Csx10gr5 (COG5950)
